Organism: Dianthus caryophyllus
Source: CarnationCyc enzyme list, placed on PMN pathways by enzyme name (computationally predicted pathway/genome database)

Reactions in order:
1. H+ + pyruvate + D-glyceraldehyde 3-phosphate => 1-deoxy-D-xylulose 5-phosphate + CO2 (EC 2.2.1.7)
   enzyme: 1-deoxy-D-xylulose-5-phosphate synthase, encoded by DCA8346, DCA28403, DCA28404, DCA57464
2. 1-deoxy-D-xylulose 5-phosphate + NADPH + H+ => 2-C-methyl-D-erythritol 4-phosphate + NADP+ (EC 1.1.1.267)
   enzyme: 1-deoxy-D-xylulose 5-phosphate reductoisomerase, encoded by DCA29374, DCA55419, DCA8338, DCA40878
3. H+ + 2-C-methyl-D-erythritol 4-phosphate + CTP => 4-(cytidine 5'-diphospho)-2-C-methyl-D-erythritol + diphosphate (EC 2.7.7.60)
   enzyme: 2-C-methyl-D-erythritol 4-phosphate cytidylyltransferase, encoded by DCA61078, DCA11883, DCA49628
4. 4-(cytidine 5'-diphospho)-2-C-methyl-D-erythritol + ATP => H+ + 2-phospho-4-(cytidine 5'-diphospho)-2-C-methyl-D-erythritol + ADP (EC 2.7.1.148)
   enzyme: 4-(cytidine 5'-diphospho)-2-C-methyl-D-erythritol kinase, encoded by DCA25928
5. 2-phospho-4-(cytidine 5'-diphospho)-2-C-methyl-D-erythritol => 2-C-methyl-D-erythritol-2,4-cyclodiphosphate + CMP (EC 4.6.1.12)
   enzyme: 2-C-methyl-D-erythritol 2,4-cyclodiphosphate synthase, encoded by DCA31702
6. 2-C-methyl-D-erythritol-2,4-cyclodiphosphate + a reduced flavodoxin => (E)-4-hydroxy-3-methylbut-2-en-1-yl diphosphate + an oxidized flavodoxin + H2O + H+ (EC 1.17.7.3)
   no enzyme is linked to this step in the database
7. (E)-4-hydroxy-3-methylbut-2-en-1-yl diphosphate + 2 reduced ferredoxin [iron-sulfur] cluster + 2 H+ => 3-methylbut-3-en-1-yl diphosphate + 2 oxidized ferredoxin [iron-sulfur] cluster + H2O (EC 1.17.7.4)
   enzyme: isopentenyl-diphosphate:NAD(P)+ oxidoreductase, encoded by DCA8905
8. 3-methylbut-3-en-1-yl diphosphate <=> prenyl diphosphate (EC 5.3.3.2)
   enzyme: isopentenyl-diphosphate Delta-isomerase, encoded by DCA61342, DCA51963, DCA53051
9. (E)-4-hydroxy-3-methylbut-2-en-1-yl diphosphate + 2 reduced ferredoxin [iron-sulfur] cluster + 2 H+ => prenyl diphosphate + 2 oxidized ferredoxin [iron-sulfur] cluster + H2O (EC 1.17.7.4)
   enzyme: dimethylallyl-diphosphate:NAD(P)+ oxidoreductase, encoded by DCA8905
   follows step 6

Genes (17): DCA8346, DCA28403, DCA28404, DCA57464, DCA29374, DCA55419, DCA8338, DCA40878, DCA61078, DCA11883, DCA49628, DCA25928, DCA31702, DCA8905, DCA61342, DCA51963, DCA53051

Pathway name: methylerythritol phosphate pathway I

Identifier: NONMEVIPP-PWY
Synonyms: nonmevalonate isopentenyl diphosphate biosynthesis; methylerythritol phosphate degradation; MEP degradation; deoxyxylulose phosphate pathway; DOXP pathway; Rohmer pathway; isopentenyl diphosphate biosynthesis -- mevalonate-independent; nonmevalonate isoprenoid pathway; MEP pathway
Pathway class: Methylerythritol Phosphate Pathways
Part of: superpathway of geranylgeranyl diphosphate biosynthesis II (via MEP)
Linked pathways: 3-methylbut-3-en-1-yl diphosphate -> geranyl diphosphate biosynthesis -> Polyprenyl Biosynthesis; prenyl diphosphate -> geranyl diphosphate biosynthesis; D-glyceraldehyde 3-phosphate -> Glycolysis; pyruvate -> Glycolysis
Evidence in the reference record: experimental

Summary (from the reference record of this pathway):
General Information: The biosynthesis of isopentenyl diphosphate (IPP) occurs via two distinct routes: the mevalonate pathway I (MVA pathway) and the methylerythritol phosphate pathway I (MEP pathway, this pathway). In the former, IPP is synthesized from the condensation of three acetyl-CoA molecules; in contrast, in the MEP pathway IPP is synthesized via the condensation of pyruvate and D-glyceraldehyde 3-phosphate. For many years, the MVA pathway was considered to be the sole source of IPP in all living organisms, however, several inconsistencies led to the discovery of the MEP pathway in bacteria and plants. In plants the MVA pathway is located in the cytosol whilst the MEP pathway is found in plastids. In addition to the plastids of plants, the MEP pathway is present in many bacteria. However, it is not present in mammals.
